A KEGG organism pathway
Organism: Polynucleobacter paludilacus (Prokaryotes > Bacteria > Betaproteobacteria > Polynucleobacter)
Derived from the reference map by orthology, which does not show that the pathway is active here.

[Reaction sequence 1 (genes listed for only part of it)]
(1) GTP => 2,5-Diamino-6-(5-phospho-D-ribosylamino)pyrimidin-4(3H)-one. GTP + 4 H2O <=> Formate + 2,5-Diamino-6-(5-phospho-D-ribosylamino)pyrimidin-4(3H)-one + 2 Orthophosphate (R00425, EC 3.5.4.25). Catalysed by 3,4-dihydroxy 2-butanone 4-phosphate synthase / GTP cyclohydrolase II: ribB (AOC06_01385).
(2) 2,5-Diamino-6-(5-phospho-D-ribosylamino)pyrimidin-4(3H)-one => 5-Amino-6-(5'-phosphoribosylamino)uracil. 2,5-Diamino-6-(5-phospho-D-ribosylamino)pyrimidin-4(3H)-one + H2O <=> 5-Amino-6-(5'-phosphoribosylamino)uracil + Ammonia (R03459, EC 3.5.4.26). Catalysed by diaminohydroxyphosphoribosylaminopyrimidine deaminase / 5-amino-6-(5-phosphoribosylamino)uracil reductase: ribD (AOC06_01410).
(3) 5-Amino-6-(5'-phosphoribosylamino)uracil => 5-Amino-6-(5'-phospho-D-ribitylamino)uracil. 5-Amino-6-(5'-phospho-D-ribitylamino)uracil + NADP+ <=> 5-Amino-6-(5'-phosphoribosylamino)uracil + NADPH + H+ (R03458, EC 1.1.1.193). Catalysed by diaminohydroxyphosphoribosylaminopyrimidine deaminase / 5-amino-6-(5-phosphoribosylamino)uracil reductase: ribD.
(4) 5-Amino-6-(5'-phospho-D-ribitylamino)uracil => 5-Amino-6-(1-D-ribitylamino)uracil. Reaction R07280. No gene is listed for this step.
(5) New starting compound: D-Ribulose 5-phosphate => L-3,4-Dihydroxybutan-2-one 4-phosphate. D-Ribulose 5-phosphate <=> L-3,4-Dihydroxybutan-2-one 4-phosphate + Formate (R07281, EC 4.1.99.12). Catalysed by 3,4-dihydroxy 2-butanone 4-phosphate synthase / GTP cyclohydrolase II: ribB.
(6) 5-Amino-6-(1-D-ribitylamino)uracil + L-3,4-Dihydroxybutan-2-one 4-phosphate => 6,7-Dimethyl-8-(D-ribityl)lumazine. 5-Amino-6-(1-D-ribitylamino)uracil + L-3,4-Dihydroxybutan-2-one 4-phosphate <=> 6,7-Dimethyl-8-(D-ribityl)lumazine + 2 H2O + Orthophosphate (R04457, EC 2.5.1.78). Catalysed by 6,7-dimethyl-8-ribityllumazine synthase: AOC06_01380.
(7) 6,7-Dimethyl-8-(D-ribityl)lumazine => Riboflavin. 2 6,7-Dimethyl-8-(D-ribityl)lumazine <=> Riboflavin + 5-Amino-6-(1-D-ribitylamino)uracil (R00066, EC 2.5.1.9). Catalysed by riboflavin synthase: AOC06_01415.
(8) Riboflavin => FMN. ATP + Riboflavin <=> ADP + FMN (R00549, EC 2.7.1.26). Catalysed by riboflavin kinase / FMN adenylyltransferase: AOC06_07170.
(9) FMN => FAD. ATP + FMN <=> Diphosphate + FAD (R00161, EC 2.7.7.2). Catalysed by riboflavin kinase / FMN adenylyltransferase: AOC06_07170.

[Further reactions]
* Dimethylallyl diphosphate => Dimethylallyl phosphate. Dimethylallyl diphosphate + H2O <=> Dimethylallyl phosphate + Orthophosphate (R12896, EC 3.6.1.-). Catalysed by ADP-ribose diphosphatase: AOC06_05460.

This pathway is Riboflavin metabolism - Polynucleobacter paludilacus.
KEGG pathway ppal00740
Class: Metabolism > Metabolism of cofactors and vitamins
